Phytohormone action > abscisic acid > perception and signalling > receptor activities
Sorghum bicolor, MapMan bin assignment (PLAZA 5.0)

Identifier: 11.1.2.1
Parent bin: Phytohormone action > abscisic acid > perception and signalling
Child terms with annotated genes: Phytohormone action > abscisic acid > perception and signalling > receptor activities > cytoplasm-localized receptor complex (12); Phytohormone action > abscisic acid > perception and signalling > receptor activities > recruitment factor (CAR) (3); Phytohormone action > abscisic acid > perception and signalling > receptor activities > regulatory phosphatase positive regulator (EAR1) (1); Phytohormone action > abscisic acid > perception and signalling > receptor activities > plasma membrane-localized receptor (GTG) (1)

Phytohormone action > abscisic acid > perception and signalling > receptor activities > cytoplasm-localized receptor complex (12):
LOC8069785 LOC8081117 LOC8076724 LOC8065319 LOC8061070 LOC8065946 LOC8078643 LOC8055151 LOC8078346 LOC8073793 LOC8085416 LOC8061804

Phytohormone action > abscisic acid > perception and signalling > receptor activities > recruitment factor (CAR) (3):
- LOC8054510 (GTPase activating protein 1)
- LOC8084850 (GTPase activating protein 1)
- Sobic.002G010200

Phytohormone action > abscisic acid > perception and signalling > receptor activities > regulatory phosphatase positive regulator (EAR1) (1):
- LOC8054303 (protein FANTASTIC FOUR 3)

Phytohormone action > abscisic acid > perception and signalling > receptor activities > plasma membrane-localized receptor (GTG) (1):
- LOC8072275 (GPCR-type G protein COLD1)
